# Acarbose and validamycin biosynthesis - Caldimonas thermodepolymerans
KEGG pathway sthm00525
Organism: Caldimonas thermodepolymerans (Prokaryotes > Bacteria > Betaproteobacteria > Caldimonas)
Projected from a reference pathway through KEGG orthologs, so not all of it need apply to this organism.
Class: Metabolism > Biosynthesis of other secondary metabolites

[Reactions]
  D-Glucose 1-phosphate => dTDP-glucose. dTTP + D-Glucose 1-phosphate <=> Diphosphate + dTDP-glucose (R02328, EC 2.7.7.24). Catalysed by glucose-1-phosphate thymidylyltransferase: rfbA (IS481_01290).
  dTDP-glucose => dTDP-4-oxo-6-deoxy-D-glucose. dTDP-glucose <=> dTDP-4-oxo-6-deoxy-D-glucose + H2O (R06513, EC 4.2.1.46). Catalysed by dTDP-glucose 4,6-dehydratase: rfbB (IS481_01300).

[Compounds on the reference map, across all species]
D-Glucose 1-phosphate; dTDP-glucose; dTDP-4-amino-4,6-dideoxy-D-glucose; Acarbose; dTDP-4-oxo-6-deoxy-D-glucose; Validamycin A; 2-epi-5-epi-Valiolone; 2-epi-5-epi-Valiolone 7-phosphate; 5-epi-Valiolone 7-phosphate; 5-epi-Valiolone; 2-Keto-5-epi-valiolone; Valienone; Valienone 7-phosphate; Salbostatin; Cetoniacytone A; Validoxylamine A; alpha-D-Sedoheptulopyranose 7-phosphate; Acarbose 7IV-phosphate; 5-epi-Valiolol 7-phosphate; 1-epi-Valienol 7-phosphate; 1,7-Diphospho-1-epi-valienol; NDP-1-epi-valienol 7-phosphate; dTDP-acarviose-7-phosphate; 1-epi-Valienol 1-phosphate; NDP-1-epi-valienol; Salbostatin 6'-phosphate; Validamine 7-phosphate; Validone 7-phosphate; Validoxylamine A 7'-phosphate; 2-Amino-5-epi-valiolone; 2-Aminovalienone; Cetoniacytone B; Validamycin B; Valienol 1-phosphate; GDP-valienol; Valienol 7-phosphate

[Related pathways]
  Pentose phosphate pathway; Amino sugar and nucleotide sugar metabolism
